Organism: Aureispira CCB-E, genome GCF_031326345.1 (Bacteroidota); 1 of 7 orthologous groups of one pathway present.

- DotG, Type IVB secretion/DNA transfer system protein DotG/IcmE, contains pentapeptide repeats (COG1357): QP953_RS04090 (WP_309554051.1, 430 aa), QP953_RS12770 (WP_052595366.1, 198 aa), QP953_RS16905 (WP_063832976.1, 190 aa), QP953_RS22185 (WP_052594089.1, 251 aa)
Not found in this genome: DotC (COG6034), DotD (COG6035), DotE (COG6036), DotF (COG6037), DotH (COG6038), DotN (COG6039)

Pathway or system: Type IVB secretion/DNA transfer system.
